Alanine and aspartate metabolism in Fusobacterium nucleatum subsp animalis ATCC 51191
Subsystem of AGORA2 Fusobacterium nucleatum subsp animalis ATCC 51191, a genome-scale metabolic model of Fusobacterium nucleatum subsp animalis ATCC 51191, version 2.01. It holds 6 reactions and 17 genes.

- L-alanine + H2O + NAD+ <-> H+ + NADH + Ammonium + Pyruvate in the cytosol. Alanine dehydrogenase (EC 1.4.1.1), encoded by Fusobacterium_nucleatum_subsp_animalis_ATCC_51191.fna.RAST.CDS.1744.
- L-alanine <-> D-alanine in the cytosol. Alanine Racemase (EC 5.1.1.1), encoded by Fusobacterium_nucleatum_subsp_animalis_ATCC_51191.fna.RAST.CDS.642 or Fusobacterium_nucleatum_subsp_animalis_ATCC_51191.fna.RAST.CDS.641 or Fusobacterium_nucleatum_subsp_animalis_ATCC_51191.fna.RAST.CDS.1084.
- 2 D-alanine + ATP -> ADP + D-Alanyl-D-alanine + H+ + phosphate in the cytosol. D-alanine--D-alanine ligase (EC 6.3.2.4), no gene assigned.
- L-aspartate + ATP + Ammonium -> AMP + L-asparagine + H+ + Diphosphate in the cytosol. asparagine synthetase (EC 6.3.1.1), encoded by Fusobacterium_nucleatum_subsp_animalis_ATCC_51191.fna.RAST.CDS.1379.
- L-aspartate -> Fumarate + Ammonium in the cytosol. L-aspartase (EC 4.3.1.1), no gene assigned.
- 2-Oxoglutarate + L-aspartate <-> L-glutamate + Oxaloacetate in the cytosol. Aspartate Transaminase (EC 2.6.1.1), encoded by Fusobacterium_nucleatum_subsp_animalis_ATCC_51191.fna.RAST.CDS.455 or Fusobacterium_nucleatum_subsp_animalis_ATCC_51191.fna.RAST.CDS.2646 or Fusobacterium_nucleatum_subsp_animalis_ATCC_51191.fna.RAST.CDS.238 or Fusobacterium_nucleatum_subsp_animalis_ATCC_51191.fna.RAST.CDS.239 or Fusobacterium_nucleatum_subsp_animalis_ATCC_51191.fna.RAST.CDS.243 or Fusobacterium_nucleatum_subsp_animalis_ATCC_51191.fna.RAST.CDS.2000 or Fusobacterium_nucleatum_subsp_animalis_ATCC_51191.fna.RAST.CDS.2202 or Fusobacterium_nucleatum_subsp_animalis_ATCC_51191.fna.RAST.CDS.237 or Fusobacterium_nucleatum_subsp_animalis_ATCC_51191.fna.RAST.CDS.454 or Fusobacterium_nucleatum_subsp_animalis_ATCC_51191.fna.RAST.CDS.2647 or Fusobacterium_nucleatum_subsp_animalis_ATCC_51191.fna.RAST.CDS.2382 or Fusobacterium_nucleatum_subsp_animalis_ATCC_51191.fna.RAST.CDS.2201.

Genes: Fusobacterium_nucleatum_subsp_animalis_ATCC_51191.fna.RAST.CDS.1744, Fusobacterium_nucleatum_subsp_animalis_ATCC_51191.fna.RAST.CDS.642, Fusobacterium_nucleatum_subsp_animalis_ATCC_51191.fna.RAST.CDS.641, Fusobacterium_nucleatum_subsp_animalis_ATCC_51191.fna.RAST.CDS.1084, Fusobacterium_nucleatum_subsp_animalis_ATCC_51191.fna.RAST.CDS.1379, Fusobacterium_nucleatum_subsp_animalis_ATCC_51191.fna.RAST.CDS.455, Fusobacterium_nucleatum_subsp_animalis_ATCC_51191.fna.RAST.CDS.2646, Fusobacterium_nucleatum_subsp_animalis_ATCC_51191.fna.RAST.CDS.238, Fusobacterium_nucleatum_subsp_animalis_ATCC_51191.fna.RAST.CDS.239, Fusobacterium_nucleatum_subsp_animalis_ATCC_51191.fna.RAST.CDS.243, Fusobacterium_nucleatum_subsp_animalis_ATCC_51191.fna.RAST.CDS.2000, Fusobacterium_nucleatum_subsp_animalis_ATCC_51191.fna.RAST.CDS.2202, Fusobacterium_nucleatum_subsp_animalis_ATCC_51191.fna.RAST.CDS.237, Fusobacterium_nucleatum_subsp_animalis_ATCC_51191.fna.RAST.CDS.454, Fusobacterium_nucleatum_subsp_animalis_ATCC_51191.fna.RAST.CDS.2647, Fusobacterium_nucleatum_subsp_animalis_ATCC_51191.fna.RAST.CDS.2382, Fusobacterium_nucleatum_subsp_animalis_ATCC_51191.fna.RAST.CDS.2201